# D-Amino acid metabolism - Xanthomonas hyacinthi
KEGG pathway xhy00470
Organism: Xanthomonas hyacinthi (Prokaryotes > Bacteria > other Gammaproteobacteria > Xanthomonas)
The steps and any description are KEGG's general ones. This genome's genes are matched to them by orthology.
Only part of this genome's gene assignments is listed here.
Class: Metabolism > Metabolism of other amino acids

Reactions
L-Alanine <=> D-Alanine (R00401, EC 5.1.1.1). Catalysed by alanine racemase: alr (FZ025_06150).
D-Alanine => D-Alanyl-D-alanine. ATP + 2 D-Alanine <=> ADP + Orthophosphate + D-Alanyl-D-alanine (R01150, EC 6.3.2.4). Catalysed by D-alanine-D-alanine ligase: ddlA (FZ025_08620).
LL-2,6-Diaminoheptanedioate <=> meso-2,6-Diaminoheptanedioate (R02735, EC 5.1.1.7). Catalysed by diaminopimelate epimerase: FZ025_11975.
meso-2,6-Diaminoheptanedioate => L-Lysine. meso-2,6-Diaminoheptanedioate <=> L-Lysine + CO2 (R00451, EC 4.1.1.20). Catalysed by bifunctional diaminopimelate decarboxylase / aspartate kinase: FZ025_02790.
